Organism: Quercus lobata
Source: MapMan bin assignment (PLAZA 5.0)

Component AN3/GIF (1):
AN3

Component BRD (4):
- LOC115974647 (DNA-binding bromodomain-containing protein)
- LOC115953135 (uncharacterized LOC115953135)
- LOC115969642 (uncharacterized LOC115969642)
- LOC115954867 (uncharacterized LOC115954867)

Component BCL7B (2):
LOC115965697, LOC115954855

Component GLTSCR (2):
- QL09p020526
- QL09p020516

MapMan bin: Chromatin organisation > nucleosome remodeling > SWI/SNF chromatin remodeling complexes > BAF-type modules
Identifier: 12.4.1.2
Parent bin: Chromatin organisation > nucleosome remodeling > SWI/SNF chromatin remodeling complexes
Child terms with annotated genes: Chromatin organisation > nucleosome remodeling > SWI/SNF chromatin remodeling complexes > BAF-type modules > component AN3/GIF (1); Chromatin organisation > nucleosome remodeling > SWI/SNF chromatin remodeling complexes > BAF-type modules > component BRD (4); Chromatin organisation > nucleosome remodeling > SWI/SNF chromatin remodeling complexes > BAF-type modules > component BCL7B (2); Chromatin organisation > nucleosome remodeling > SWI/SNF chromatin remodeling complexes > BAF-type modules > component GLTSCR (2)
